EMBL GEMs Photobacterium aquae CGMCC 1 12159: Glycolysis / Gluconeogenesis
Organism: Photobacterium aquae CGMCC 1 12159
21 reactions and 30 genes.
The model file names no subsystems; reactions are grouped by the subsystem or pathway that their identifiers have in BiGG, VMH, KEGG or MetaCyc, so a group may be only a fragment of its pathway.

1. Enolase (ENO), EC 4.2.1.11
   D-Glycerate 2-phosphate <=> H2O + Phosphoenolpyruvate  (cytosol)
   Genes: WP_047878311.1

2. Pyruvate kinase (PYK), EC 2.7.1.40
   ADP + H+ + Phosphoenolpyruvate => ATP + Pyruvate  (cytosol)
   Genes: WP_047877139.1 or WP_047879413.1 or WP_047880985.1

3. Pyruvate dehydrogenase (PDH), EC 2.3.1.12
   CoA + NAD+ + Pyruvate => Acetyl-CoA + CO2 + NADH  (cytosol)
   Genes: WP_047878610.1 and WP_047878611.1 and WP_047878612.1

4. Pyruvate-ferredoxin oxidoreductase (POR_syn), EC 1.2.7.1, 1.2.7.11
   CoA + Pyruvate + 2 Oxidized ferredoxin => Acetyl-CoA + CO2 + H+ + 2 Reduced ferredoxin  (cytosol)
   Genes: WP_047880149.1

5. Phosphoenolpyruvate synthase (PPS), EC 2.7.9.2
   ATP + H2O + Pyruvate => AMP + 2 H+ + Phosphoenolpyruvate + Phosphate  (cytosol)
   Genes: WP_047879558.1

6. Hexokinase (D-glucose:ATP) (HEX1), EC 2.7.1.2
   ATP + D-Glucose => ADP + D-Glucose 6-phosphate + H+  (cytosol)
   Genes: WP_047877355.1

7. Glucose-6-phosphate isomerase (PGI), EC 5.3.1.9
   D-Glucose 6-phosphate <=> D-Fructose 6-phosphate  (cytosol)
   Genes: WP_047881167.1

8. Phosphofructokinase (PFK), EC 2.7.1.11
   ATP + D-Fructose 6-phosphate => ADP + D-Fructose 1,6-bisphosphate + H+  (cytosol)
   Genes: WP_047877802.1

9. Fructose-bisphosphate aldolase (FBA), EC 4.1.2.13
   D-Fructose 1,6-bisphosphate <=> Dihydroxyacetone phosphate + Glyceraldehyde 3-phosphate  (cytosol)
   Genes: WP_047878349.1

10. Triose-phosphate isomerase (TPI), EC 5.3.1.1
   Dihydroxyacetone phosphate <=> Glyceraldehyde 3-phosphate  (cytosol)
   Genes: WP_047877803.1

11. Glyceraldehyde-3-phosphate dehydrogenase (GAPD), EC 1.2.1.59
   Glyceraldehyde 3-phosphate + NAD+ + Phosphate <=> 3-Phospho-D-glyceroyl phosphate + H+ + NADH  (cytosol)
   Genes: WP_047877894.1 or WP_047880070.1

12. Glyceraldehyde-3-phosphate dehydrogenase (NAD(P)+) (phosphorylating) (GAPDi_nadp), EC 1.2.1.59
   3-Phospho-D-glyceroyl phosphate + H+ + NADPH => Glyceraldehyde 3-phosphate + NADP+ + Phosphate  (cytosol)
   Genes: WP_047877894.1

13. Phosphoglycerate kinase (PGK), EC 2.7.2.3
   3-Phospho-D-glycerate + ATP <=> 3-Phospho-D-glyceroyl phosphate + ADP  (cytosol)
   Genes: WP_047878350.1

14. Fructose-bisphosphatase (FBP), EC 3.1.3.11
   D-Fructose 1,6-bisphosphate + H2O => D-Fructose 6-phosphate + Phosphate  (cytosol)
   Genes: WP_047877807.1 or WP_047880959.1

15. Phosphoglycerate mutase (PGM), EC 5.4.2.12
   D-Glycerate 2-phosphate <=> 3-Phospho-D-glycerate  (cytosol)
   Genes: WP_047877209.1 or WP_047877794.1 or WP_084722269.1

16. 1,4-alpha-glucan branching enzyme (glycogen -> bglycogen) (GLBRAN2), EC 2.4.1.18
   Glycogen => Branching glycogen  (cytosol)
   Genes: WP_047879914.1

17. Glycogen phosphorylase (GLCP2), EC 2.4.1.1
   Branching glycogen + Phosphate => D-Glucose 1-phosphate  (cytosol)
   Genes: WP_047879912.1

18. Glucose-1-phosphate adenylyltransferase (GLGC), EC 2.7.7.27
   ATP + D-Glucose 1-phosphate + H+ => ADPglucose + Diphosphate  (cytosol)
   Genes: WP_047878069.1 or WP_047878279.1

19. Glycogen synthase (ADPGlc) (GLCS1), EC 2.4.1.21
   ADPglucose => ADP + Glycogen + H+  (cytosol)
   Genes: WP_047878278.1 or WP_047880137.1

20. Glycogen phosphorylase (GLCP)
   Glycogen + Phosphate => D-Glucose 1-phosphate  (cytosol)
   Genes: WP_047878224.1 or WP_047879912.1 or WP_047879914.1

21. Glycogen debranching enzyme (bglycogen -> glycogen) (GLDBRAN2), EC 2.4.1.18
   Branching glycogen => Glycogen  (cytosol)
   Genes: WP_047878231.1